# Aeromonas hydrophila isolate AHY622

Carbohydrate-active enzymes of this genome, by CAZy family (locus or protein name [GenBank protein]).
Taxonomy ID: 644
Lineage: cellular organisms; Bacteria; Pseudomonadati; Pseudomonadota; Gammaproteobacteria; Aeromonadales; Aeromonadaceae; Aeromonas
Glycoside Hydrolases (GH) in 47 proteins; GlycosylTransferases (GT) in 36 proteins; Carbohydrate Esterases (CE) in 4 proteins; Auxiliary Activitys (AA) in 1 proteins; Carbohydrate-Binding Modules (CBM) in 19 proteins

GH1 (1): IBENBEAH_02119 (BglC) [CAJ1841689.1]
GH2 (2): IBENBEAH_00210 (LacZ) [CAJ1772301.1]; IBENBEAH_04516 (EbgA) [CAJ1926363.1]
GH3 (1): IBENBEAH_01745 (BglB) [CAJ1827732.1]
GH4 (1): IBENBEAH_04599 (AglB) [CAJ1927221.1]
GH9 (1): IBENBEAH_01245 [CAJ1808836.1]
GH13 (6): IBENBEAH_00491 (TreA) [CAJ1782090.1]; IBENBEAH_03460 (MalS) [CAJ1895496.1]; IBENBEAH_03376 (TaM) [CAJ1892260.1]; IBENBEAH_04202 (NplT) [CAJ1920670.1]; IBENBEAH_03857 [CAJ1910093.1]; IBENBEAH_01163 (MalL) [CAJ1805972.1]
GH18+CBM5+CBM5 (1): IBENBEAH_03715 [CAJ1905110.1]
GH19 (1): IBENBEAH_02732 [CAJ1865482.1]
GH19+CBM5 (1): IBENBEAH_02498 [CAJ1856309.1]
GH20 (2): IBENBEAH_01242 (ExoI) [CAJ1808737.1]; IBENBEAH_03072 (ChB) [CAJ1879038.1]
GH23 (7): IBENBEAH_00525 (MltC) [CAJ1783214.1]; IBENBEAH_04358 (Mltf_5) [CAJ1923952.1]; IBENBEAH_03377 (Mltf_3) [CAJ1892305.1]; IBENBEAH_03739 (Mltf_4) [CAJ1905991.1]; IBENBEAH_03042 (SlT) [CAJ1877962.1]; IBENBEAH_02586 (Mltf_1) [CAJ1859628.1]; IBENBEAH_02816 (Mltf_2) [CAJ1868771.1]
GH23+CBM50+CBM50+CBM50 (1): IBENBEAH_03036 (MltD) [CAJ1877725.1]
GH32 (1): IBENBEAH_01377 (ScrB) [CAJ1813855.1]
GH33 (1): IBENBEAH_03340 (NanH) (fragment) [CAJ1890817.1]
GH36 (2): IBENBEAH_02680 [CAJ1863545.1]; IBENBEAH_03890 [CAJ1911268.1]
GH63 (1): IBENBEAH_01226 (YgjK) [CAJ1808131.1]
GH73 (1): IBENBEAH_01527 (FlgJ) [CAJ1819654.1]
GH77 (1): IBENBEAH_00713 (MalQ) [CAJ1789222.1]
GH84 (1): IBENBEAH_03129 [CAJ1881312.1]
GH102 (1): IBENBEAH_02471 (MltA) [CAJ1855293.1]
GH103 (3): IBENBEAH_02162 [CAJ1843121.1]; IBENBEAH_01077 [CAJ1802603.1]; IBENBEAH_03060 (MltB) [CAJ1878583.1]
GH108 (1): IBENBEAH_03192 [CAJ1883918.1]
GHnc (2): IBENBEAH_03993 [CAJ1914488.1]; IBENBEAH_04081 [CAJ1917310.1]
GT1 (2): IBENBEAH_03809 [CAJ1908508.1]; IBENBEAH_01053 (RebG) [CAJ1801679.1]
GT2 (7): IBENBEAH_04548 [CAJ1926709.1]; IBENBEAH_00936 [CAJ1797176.1]; IBENBEAH_01461 (WbbL) [CAJ1817136.1]; IBENBEAH_03701 (ArnC) [CAJ1904608.1]; IBENBEAH_03457 [CAJ1895408.1]; IBENBEAH_01460 [CAJ1817096.1]; IBENBEAH_01457 (fragment) [CAJ1816975.1]
GT4 (3): IBENBEAH_01478 [CAJ1817789.1]; IBENBEAH_01458 [CAJ1817017.1]; IBENBEAH_01474 (MshA) [CAJ1817646.1]
GT4+CE4 (1): IBENBEAH_00116 [CAJ1769050.1]
GT5 (1): IBENBEAH_00510 (GlgA) [CAJ1782647.1]
GT9 (4): IBENBEAH_04549 [CAJ1926721.1]; IBENBEAH_00070 [CAJ1767495.1]; IBENBEAH_04547 (RfaF) [CAJ1926696.1]; IBENBEAH_00120 [CAJ1769187.1]
GT19 (1): IBENBEAH_03486 (LpxB) [CAJ1896551.1]
GT25 (1): IBENBEAH_00118 [CAJ1769118.1]
GT28 (1): IBENBEAH_00425 (Murg_1) [CAJ1779800.1]
GT30 (1): IBENBEAH_04546 (WaaA) [CAJ1926684.1]
GT35 (1): IBENBEAH_02565 (Malp_1) [CAJ1858780.1]
GT51 (4): IBENBEAH_00805 (MrcB) [CAJ1792759.1]; IBENBEAH_01140 (MrcA) [CAJ1805033.1]; IBENBEAH_02156 (MtgA) [CAJ1842952.1]; IBENBEAH_02900 (PbpC) [CAJ1872359.1]
GT83 (1): IBENBEAH_03704 (Arnt_2) [CAJ1904728.1]
GT104 (1): IBENBEAH_01107 [CAJ1803667.1]
GT119 (3): IBENBEAH_00424 (FtsW) [CAJ1779762.1]; IBENBEAH_01078 (Mrdb_1) (fragment) [CAJ1802643.1]; IBENBEAH_01079 (Mrdb_2) [CAJ1802684.1]
GT121 (1): IBENBEAH_00117 [CAJ1769084.1]
GTnc (3): IBENBEAH_02882 (Murg_2) [CAJ1871601.1]; IBENBEAH_01473 [CAJ1817605.1]; IBENBEAH_03459 [CAJ1895487.1]
CE9 (2): IBENBEAH_03888 (AgaA) [CAJ1911195.1]; IBENBEAH_03075 (NagA) [CAJ1879130.1]
CE11 (1): IBENBEAH_00430 (LpxC) [CAJ1780001.1]
AA10+CBM73 (1): IBENBEAH_04086 (GbpA) [CAJ1917419.1]
CBM5+GH19+CBM73 (1): IBENBEAH_03713 [CAJ1905032.1]
CBM34+GH13 (1): IBENBEAH_00160 (MalZ) [CAJ1770532.1]
CBM41+CBM48+GH13 (1): IBENBEAH_04066 (Glgx_3) [CAJ1916794.1]
CBM48+GH13 (3): IBENBEAH_00715 (Glgx_1) [CAJ1789304.1]; IBENBEAH_02528 (Glgx_2) [CAJ1857307.1]; IBENBEAH_00714 (GlgB) [CAJ1789261.1]
CBM50 (2): IBENBEAH_03774 [CAJ1907246.1]; IBENBEAH_04465 [CAJ1925646.1]
CBM50+CBM50 (1): IBENBEAH_03865 (NlpD) [CAJ1910331.1]
CBM73+GH18+CBM5 (1): IBENBEAH_00888 [CAJ1795298.1]
CBMnc (2): IBENBEAH_04023 [CAJ1915453.1]; IBENBEAH_00056 [CAJ1767098.1]